Pathway: Oxidative phosphorylation - Pseudomonas bambusae
KEGG pathway pbab00190
Organism: Pseudomonas bambusae (Prokaryotes > Bacteria > other Gammaproteobacteria > Pseudomonas)
The steps and any description are KEGG's general ones. This genome's genes are matched to them by orthology.
Only part of this genome's gene assignments is listed here.
Class: Metabolism > Energy metabolism

Reactions:
- Succinate + Quinone => Fumarate + Hydroquinone. Quinone + Succinate <=> Hydroquinone + Fumarate (R02164, EC 1.3.5.1). Catalysed by succinate dehydrogenase flavoprotein subunit: sdhA (AAEO81_20495); succinate dehydrogenase membrane anchor subunit: sdhD (AAEO81_20500).
- Ubiquinone + NADH + H+ => Ubiquinol + NAD+. Ubiquinone + NADH + H+ + 4 H+ <=> Ubiquinol + NAD+ + 4 H+ (R11945, EC 7.1.1.2). Catalysed by NADH-quinone oxidoreductase subunit E: nuoE (AAEO81_10525); NADH-quinone oxidoreductase subunit F: nuoF (AAEO81_10520); NADH-quinone oxidoreductase subunit H: nuoH (AAEO81_10510); NADH-quinone oxidoreductase subunit I: nuoI (AAEO81_10505); NADH-quinone oxidoreductase subunit J: nuoJ (AAEO81_10500); NADH-quinone oxidoreductase subunit K: nuoK (AAEO81_10495); NADH-quinone oxidoreductase subunit L: nuoL (AAEO81_10490); NADH-quinone oxidoreductase subunit M: nuoM (AAEO81_10485); NADH-quinone oxidoreductase subunit N: nuoN (AAEO81_10480).

Other genes on the map:
- ccoN (AAEO81_21115): cytochrome c oxidase cbb3-type subunit I [K00404; EC 7.1.1.9]
- ccoO (AAEO81_21120): cytochrome c oxidase cbb3-type subunit II [K00405]
- ccoP (AAEO81_21130): cytochrome c oxidase cbb3-type subunit III [K00406]
- petA (AAEO81_06145): ubiquinol-cytochrome c reductase iron-sulfur subunit [K00411; EC 7.1.1.8]
- cydX (AAEO81_19775): cytochrome bd-I ubiquinol oxidase subunit X [K00424; EC 7.1.1.7]
- cydB (AAEO81_19780): cytochrome bd ubiquinol oxidase subunit II [K00426; EC 7.1.1.7]
- cydB (AAEO81_26230): cytochrome bd ubiquinol oxidase subunit II [K00426; EC 7.1.1.7]
- ppk1 (AAEO81_29830): polyphosphate kinase [K00937; EC 2.7.4.1]
- ppa (AAEO81_03760): inorganic pyrophosphatase [K01507; EC 3.6.1.1]
- atpB (AAEO81_00785): F-type H+-transporting ATPase subunit a [K02108]
- atpE (AAEO81_00780): F-type H+-transporting ATPase subunit c [K02110]
- atpA (AAEO81_00765): F-type H+/Na+-transporting ATPase subunit alpha [K02111; EC 7.1.2.2, 7.2.2.1]
- atpD (AAEO81_00755): F-type H+/Na+-transporting ATPase subunit beta [K02112; EC 7.1.2.2, 7.2.2.1]
- atpG (AAEO81_00760): F-type H+-transporting ATPase subunit gamma [K02115]
- cyoE (AAEO81_25495): heme o synthase [K02257; EC 2.5.1.141]
- ctaD (AAEO81_01270): cytochrome c oxidase subunit I [K02274; EC 7.1.1.9]
- coxB (AAEO81_01275): cytochrome c oxidase subunit II [K02275; EC 7.1.1.9]
- cyoB (AAEO81_25510): cytochrome o ubiquinol oxidase subunit I [K02298; EC 7.1.1.3]
- cyoD (AAEO81_25500): cytochrome o ubiquinol oxidase subunit IV [K02300]
- ppk2 (AAEO81_02995): polyphosphate kinase [K22468; EC 2.7.4.34]

Modules complete in this genome:
- Cytochrome c oxidase, cbb3-type (M00156)
- NADH:quinone oxidoreductase, prokaryotes (M00144)
- Succinate dehydrogenase, prokaryotes (M00149)
- Cytochrome bc1 complex respiratory unit (M00151)
- Cytochrome c oxidase, prokaryotes (M00155)
- F-type ATPase, prokaryotes and chloroplasts (M00157)
